# Secondary metabolism > phenolics > flavonoid biosynthesis > isoflavonoids > isoflavone synthase

Organism: Acer truncatum
Source: MapMan bin assignment (PLAZA 5.0)

Genes assigned to this bin (4):
- Atru.chr6.1983
- Atru.chr6.2002
- Atru.chr13.2623
- Atru.chr6.2003

Identifier: 9.2.2.9.1
Parent bin: Secondary metabolism > phenolics > flavonoid biosynthesis > isoflavonoids
